Organism: Brachypodium distachyon

Inferred computationally, by protein orthology, from the curated rice pathway; names of forms and residue numbers follow that pathway's proteins.

Steps:

(1) Vesicular trafficking of PT8
Reaction: LOC100842873 [endoplasmic reticulum lumen] => LOC100842873 [plasma membrane]
Positive regulators: LOC100823297 [endoplasmic reticulum membrane]

Genes (2): LOC100823297, LOC100842873

Name of the pathway: Response to phosphate deficiency
Plant Reactome R-BDI-9031225; GO: phosphate ion homeostasis (GO:0055062)

Part of: Responses to stimuli: abiotic stimuli and stresses